Lipoprotein biosynthesis (signal peptide cleavage) in Legionella israelensis

Class: Protein modification. Proteins placed by automatic annotation (unreviewed entries).

Other members. Genes: lspA (Lisr_1395, A0A0W0VUL1)
